# RNA biosynthesis > DNA-dependent RNA polymerase (Pol) complexes > Pol I-V shared regulatory components > subunit 11

Organism: Brassica oleracea
Source: MapMan bin assignment (PLAZA 5.0)

Genes assigned to this bin (3):
- BolC8t50352H
- BolC4t23659H
- BolC4t25674H

Identifier: 15.1.6.9
Parent bin: RNA biosynthesis > DNA-dependent RNA polymerase (Pol) complexes > Pol I-V shared regulatory components
